Pathway: Alanine, aspartate and glutamate metabolism - Falsihalocynthiibacter arcticus
KEGG pathway hat00250
Organism: Falsihalocynthiibacter arcticus (Prokaryotes > Bacteria > Alphaproteobacteria > Falsihalocynthiibacter)
Genes are placed on KEGG's reference pathway by orthology. The organism may not use every step.
Only part of this genome's gene assignments is listed here.
Class: Metabolism > Amino acid metabolism

GABA (gamma-Aminobutyrate) shunt (module M00027, partly present)
1) L-Glutamate => 4-Aminobutanoate. Reaction R00261.
2) 4-Aminobutanoate <=> Succinate semialdehyde. 4-Aminobutanoate + 2-Oxoglutarate <=> Succinate semialdehyde + L-Glutamate (R01648, EC 2.6.1.19). Catalysed by 4-aminobutyrate aminotransferase: RC74_13640.
3) Succinate semialdehyde => Succinate. Succinate semialdehyde + NAD+ + H2O <=> Succinate + NADH + H+ (R00713, EC 1.2.1.16). Catalysed by succinate-semialdehyde dehydrogenase / glutarate-semialdehyde dehydrogenase: gabD (RC74_13635). Alternatively: Succinate semialdehyde + NADP+ + H2O <=> Succinate + NADPH + H+ (R00714, EC 1.2.1.16, 1.2.1.79). Catalysed by succinate-semialdehyde dehydrogenase / glutarate-semialdehyde dehydrogenase: gabD.

Further reactions
* L-Glutamate <=> Ammonia + 2-Oxoglutarate. L-Glutamate + NADP+ + H2O <=> 2-Oxoglutarate + Ammonia + NADPH + H+ (R00248, EC 1.4.1.13). Catalysed by glutamate synthase (NADPH) large chain: RC74_07160.
* L-Glutamine + 2-Oxoglutarate => L-Glutamate. 2 L-Glutamate + NADP+ <=> L-Glutamine + 2-Oxoglutarate + NADPH + H+ (R00114, EC 1.4.1.13). Catalysed by glutamate synthase (NADPH) large chain: RC74_07160.
* L-Glutamate => L-Glutamine. ATP + L-Glutamate + Ammonia <=> ADP + Orthophosphate + L-Glutamine (R00253, EC 6.3.1.2). Catalysed by glutamine synthetase: RC74_03915, RC74_13680.
* L-Glutamine => Ammonia + L-Glutamate. L-Glutamine + H2O <=> L-Glutamate + Ammonia (R00256, EC 6.3.5.5). Catalysed by carbamoyl-phosphate synthase small subunit: RC74_00160.
* L-Glutamine => Carbamoyl phosphate. 2 ATP + L-Glutamine + HCO3- + H2O <=> 2 ADP + Orthophosphate + L-Glutamate + Carbamoyl phosphate (R00575, EC 6.3.5.5). Catalysed by carbamoyl-phosphate synthase small subunit: RC74_00160.
* L-Alanine => Pyruvate. L-Alanine + Glyoxylate <=> Pyruvate + Glycine (R00369, EC 2.6.1.44). Catalysed by alanine-glyoxylate transaminase / serine-glyoxylate transaminase / serine-pyruvate transaminase: RC74_10205.
* L-Aspartate => N6-(1,2-Dicarboxyethyl)-AMP. GTP + IMP + L-Aspartate <=> GDP + Orthophosphate + N6-(1,2-Dicarboxyethyl)-AMP (R01135, EC 6.3.4.4). Catalysed by adenylosuccinate synthase: RC74_00405.
* N6-(1,2-Dicarboxyethyl)-AMP => Fumarate. N6-(1,2-Dicarboxyethyl)-AMP <=> Fumarate + AMP (R01083, EC 4.3.2.2). Catalysed by adenylosuccinate lyase: RC74_14550.
* L-Aspartate => N-Carbamoyl-L-aspartate. Carbamoyl phosphate + L-Aspartate <=> Orthophosphate + N-Carbamoyl-L-aspartate (R01397, EC 2.1.3.2). Catalysed by aspartate carbamoyltransferase catalytic subunit: pyrB (RC74_08015).
